# Cell cycle organisation > cytokinesis > preprophase microtubule organization > TON1-TRM-PP2A (TTP) preprophase band formation complex > catalytic component PP2A-phosphatase

Organism: Amborella trichopoda
Source: MapMan bin assignment (PLAZA 5.0)

Genes assigned to this bin (2):
- ATR0001G018
- ATR0051G041

Identifier: 13.4.1.2.3
Parent bin: Cell cycle organisation > cytokinesis > preprophase microtubule organization > TON1-TRM-PP2A (TTP) preprophase band formation complex
